UDP-alpha-D-glucuronate biosynthesis in Pseudidiomarina piscicola

Class: Nucleotide-sugar biosynthesis. Proteins placed by automatic annotation (unreviewed entries).

Sub-pathway: UDP-alpha-D-glucuronate from UDP-alpha-D-glucose
Step 1 of 1: UDP-glucose 6-dehydrogenase (EC 1.1.1.22). Genes: ugd (PSI9734_01601, A0A6S6WQC8)
  UDP-alpha-D-glucose + 2 NAD(+) + H2O = UDP-alpha-D-glucuronate + 2 NADH + 3 H(+) [RHEA:23596]
